EMBL GEMs Luminiphilus syltensis NOR5 1B: Glutamate metabolism
Organism: Luminiphilus syltensis NOR5 1B
5 reactions and 6 genes.
The model file names no subsystems; reactions are grouped by the subsystem or pathway that their identifiers have in BiGG, VMH, KEGG or MetaCyc, so a group may be only a fragment of its pathway.

1. Glutamine synthetase, EC 6.3.1.2
   ATP + L-Glutamate + Ammonium => ADP + L-Glutamine + H+ + Phosphate  (cytosol)
   Genes: WP_009019306.1 or WP_009019428.1

2. Glutamate synthase (NADPH), EC 1.4.1.13
   2-Oxoglutarate + L-Glutamine + H+ + Nicotinamide adenine dinucleotide phosphate - reduced => 2 L-Glutamate + Nicotinamide adenine dinucleotide phosphate  (cytosol)
   Genes: WP_009019263.1 and WP_009020428.1

3. Glutamate Decarboxylase, EC 4.1.1.15
   L-Glutamate + H+ => 4-Aminobutanoate + CO2  (cytosol)
   Genes: WP_009021557.1

4. Glutamate dehydrogenase  NAD, EC 1.4.1.4
   L-Glutamate + H2O + Nicotinamide adenine dinucleotide => 2-Oxoglutarate + H+ + Nicotinamide adenine dinucleotide - reduced + Ammonium  (cytosol)
   Genes: WP_009020195.1

5. Glutamate dehydrogenase (NADP), EC 1.4.1.4
   L-Glutamate + H2O + Nicotinamide adenine dinucleotide phosphate <=> 2-Oxoglutarate + H+ + Nicotinamide adenine dinucleotide phosphate - reduced + Ammonium  (cytosol)
   Genes: WP_009020195.1